Target: Adamtsl4
Organism: Rattus norvegicus (translated from human by orthology)
Evidence: text mining, prediction, high-throughput screens or automatic expansion of pathway diagrams; not curated as such by hand
Identifier: Q4FZU4
Protein name: ADAMTS-like protein 4

Text-mined or predicted regulation:
Transcription factors without a cited paper, each regulates transcription of Adamtsl4: A0A0A0MY02, A0A8I5ZJF5, A6HRJ3, A6K2T4, Hbp1, Mbd3, Mef2c, Mynn, Neurod1, Nrf1, Smad1, Smad5, Sp4 [ReMap, DoRothEA confidence D]; A0A8I5ZMQ8, Egr1, Esr1, Gata3, Hnf4a, Tfap2c, Zfp263 [PAZAR, DoRothEA confidence D]; A6HJ62 [ARACNe-GTEx, ReMap, DoRothEA confidence C]; Spi1 [ARACNe-GTEx, PAZAR, DoRothEA confidence D]; Zbtb7a [ENCODE-proximal]